Gtf2e2
Organism: Rattus norvegicus (translated from human by orthology)
Evidence: text mining, prediction, high-throughput screens or automatic expansion of pathway diagrams; not curated as such by hand
Identifier: D3ZCP9

Text-mined or predicted regulation:
Transcription factors without a cited paper, each regulates transcription of Gtf2e2: A0A8I5ZMQ8, Ets1, Fos, Foxa1, Hnf4a [PAZAR, DoRothEA confidence D]